Purine and Pyrimidine Biosynthesis in Paenibacillus catalpae CGMCC 1 10784
Subsystem of EMBL GEMs Paenibacillus catalpae CGMCC 1 10784, a genome-scale metabolic model of Paenibacillus catalpae CGMCC 1 10784. It holds 23 reactions and 23 genes.
The model file names no subsystems; reactions are grouped by the subsystem or pathway that their identifiers have in BiGG, VMH, KEGG or MetaCyc, so a group may be only a fragment of its pathway.

reaction | equation | compartment | EC | gene rule | PMID
ADSS: Adenylosuccinate synthase | L-Aspartate + GTP + IMP → N6-(1,2-Dicarboxyethyl)-AMP + GDP + 2 H+ + Phosphate | cytosol | 6.3.4.4 | WP_091188288.1 or WP_091189346.1 | -
ADSL1r: Adenylsuccinate lyase | N6-(1,2-Dicarboxyethyl)-AMP ⇌ AMP + Fumarate | cytosol | 4.3.2.2 | WP_091188105.1 | -
ADSL2r: Adenylosuccinate lyase | (S)-2-[5-Amino-1-(5-phospho-D-ribosyl)imidazole-4-carboxamido]succinate ⇌ 5-Amino-1-(5-Phospho-D-ribosyl)imidazole-4-carboxamide + Fumarate | cytosol | 4.3.2.2 | WP_091188105.1 | -
AICART: Phosphoribosylaminoimidazolecarboxamide formyltransferase | 10-Formyltetrahydrofolate + 5-Amino-1-(5-Phospho-D-ribosyl)imidazole-4-carboxamide ⇌ 5-Formamido-1-(5-phospho-D-ribosyl)imidazole-4-carboxamide + 5,6,7,8-Tetrahydrofolate | cytosol | 2.1.2.3 | WP_091188097.1 | -
GARFT: Phosphoribosylglycinamide formyltransferase | 10-Formyltetrahydrofolate + N1-(5-Phospho-D-ribosyl)glycinamide ⇌ N2-Formyl-N1-(5-phospho-D-ribosyl)glycinamide + H+ + 5,6,7,8-Tetrahydrofolate | cytosol | 2.1.2.2 | WP_091188098.1 | -
AIRC3: Phosphoribosylaminoimidazole carboxylase (mutase rxn) | 5-amino-1-(5-phospho-D-ribosyl)imidazole-4-carboxylate ⇌ 5-phosphoribosyl-5-carboxyaminoimidazole | cytosol | 5.4.99.18 | WP_091187381.1 | -
ASPCT: Aspartate carbamoyltransferase | L-Aspartate + Carbamoyl phosphate → N-Carbamoyl-L-aspartate + H+ + Phosphate | cytosol | 2.1.3.2 | WP_091180804.1 | -
DHORTS: Dihydroorotase | (S)-Dihydroorotate + H2O ⇌ N-Carbamoyl-L-aspartate + H+ | cytosol | 3.5.2.3 | WP_091180805.1 | -
CTPS2: CTP synthase (glutamine) | ATP + L-Glutamine + H2O + UTP → ADP + CTP + L-Glutamate + 2 H+ + Phosphate | cytosol | 6.3.4.2 | WP_091190798.1 | -
DHORD2: Dihydoorotic acid dehydrogenase (quinone8) | (S)-Dihydroorotate + Ubiquinone-8 → Orotate + Ubiquinol-8 | cytosol | - | WP_091188777.1 | -
ORPT: Orotate phosphoribosyltransferase | Orotidine 5'-phosphate + Diphosphate ⇌ Orotate + 5-Phospho-alpha-D-ribose 1-diphosphate | cytosol | 2.4.2.10 | WP_091180815.1 or WP_091189063.1 | -
GLUPRT: Glutamine phosphoribosyldiphosphate amidotransferase | L-Glutamine + H2O + 5-Phospho-alpha-D-ribose 1-diphosphate → L-Glutamate + Diphosphate + 5-Phospho-beta-D-ribosylamine | cytosol | 2.4.2.14 | WP_091188100.1 | -
PRAGSr: Phosphoribosylglycinamide synthase | ATP + Glycine + 5-Phospho-beta-D-ribosylamine ⇌ ADP + N1-(5-Phospho-D-ribosyl)glycinamide + H+ + Phosphate | cytosol | 6.3.4.13 | WP_091188096.1 | -
GART: GAR transformylase-T | ATP + Formate + N1-(5-Phospho-D-ribosyl)glycinamide → ADP + N2-Formyl-N1-(5-phospho-D-ribosyl)glycinamide + H+ + Phosphate | cytosol | 2.1.2.- | WP_091189088.1 | -
DHORD5: Dihydroorotic acid (menaquinone-8) | (S)-Dihydroorotate + Menaquinone 8 → Menaquinol 8 + Orotate | cytosol | - | WP_091188777.1 | -
DHORDi: Dihydoorotic acid dehydrogenase  irreversible | (S)-Dihydroorotate + O2 → Hydrogen peroxide + Orotate | cytosol | 1.3.99.11 | WP_091188777.1 | -
IMPD: IMP dehydrogenase | H2O + IMP + NAD+ → H+ + NADH + Xanthosine 5'-phosphate | cytosol | 1.1.1.205 | WP_091183436.1 or WP_091185829.1 or WP_091190900.1 | -
GMPS2: GMP synthase | ATP + L-Glutamine + H2O + Xanthosine 5'-phosphate → AMP + L-Glutamate + GMP + 2 H+ + Diphosphate | cytosol | 6.3.5.2 | WP_091188121.1 | -
GK2: Guanylate kinase  GMPdATP | DATP + GMP ⇌ DADP + GDP | cytosol | 2.7.4.8 | WP_091181016.1 | -
OMPDC: Orotidine-5'-phosphate decarboxylase | H+ + Orotidine 5'-phosphate → CO2 + UMP | cytosol | 4.1.1.23 | WP_091180812.1 or WP_091189063.1 | -
PRAIS: Phosphoribosylaminoimidazole synthase | ATP + 2-(Formamido)-N1-(5-phospho-D-ribosyl)acetamidine → ADP + 5-amino-1-(5-phospho-D-ribosyl)imidazole + 2 H+ + Phosphate | cytosol | 6.3.3.1 | WP_091188099.1 | -
AIRC2: Phosphoribosylaminoimidazole carboxylase | 5-amino-1-(5-phospho-D-ribosyl)imidazole + ATP + Bicarbonate → 5-phosphoribosyl-5-carboxyaminoimidazole + ADP + H+ + Phosphate | cytosol | 6.3.4.18 | WP_091187381.1 | -
PRASCSi: Phosphoribosylaminoimidazolesuccinocarboxamide synthase | 5-amino-1-(5-phospho-D-ribosyl)imidazole-4-carboxylate + L-Aspartate + ATP → (S)-2-[5-Amino-1-(5-phospho-D-ribosyl)imidazole-4-carboxamido]succinate + ADP + H+ + Phosphate | cytosol | 6.3.2.6 | WP_091188104.1 | -